# Qiania dongpingensis NSJ-38

Carbohydrate-active enzymes of this genome, by CAZy family (locus or protein name [GenBank protein]).
Taxonomy ID: 2763669
Lineage: cellular organisms; Bacteria; Bacillati; Bacillota; Clostridia; Lachnospirales; Lachnospiraceae; Qiania
Glycoside Hydrolases (GH) in 13 proteins; GlycosylTransferases (GT) in 23 proteins; Carbohydrate Esterases (CE) in 5 proteins; Carbohydrate-Binding Modules (CBM) in 7 proteins

GH1
  H9Q78_06260 [QNM06714.1]
GH2
  H9Q78_01390 [QNM05855.1]
GH13
  H9Q78_08710 [QNM04554.1]
GH18
  H9Q78_09295 [QNM04658.1]
GH25
  H9Q78_07090 [QNM06867.1]
GH32
  H9Q78_03685 [QNM06260.1]
GH77
  H9Q78_09635 (MalQ) [QNM04716.1]
GH190
  H9Q78_02450 [QNM06935.1]
GT2
  H9Q78_07155 [QNM07001.1]
  H9Q78_07065 [QNM06862.1]
  H9Q78_06545 [QNM06770.1]
  H9Q78_07010 [QNM06851.1]
  H9Q78_05000 [QNM06492.1]
  H9Q78_07095 [QNM06868.1]
  H9Q78_07040 [QNM06857.1]
  H9Q78_06990 [QNM06847.1]
  H9Q78_07160 [QNM06878.1]
  H9Q78_12470 [QNM05242.1]
  H9Q78_07145 (fragment) [QNM06876.1]
GT2+GT2
  H9Q78_07115 [QNM06872.1]
  H9Q78_07055 [QNM06860.1]
GT5
  H9Q78_01905 (GlgA) [QNM05950.1]
GT28
  H9Q78_10195 [QNM04818.1]
  H9Q78_08785 [QNM04569.1]
  H9Q78_11355 [QNM05036.1]
GT35
  H9Q78_06040 [QNM06671.1]
  H9Q78_10045 [QNM04791.1]
GT51
  H9Q78_10375 [QNM04850.1]
GT119
  H9Q78_14315 [QNM05579.1]
  H9Q78_01205 [QNM05821.1]
  H9Q78_00565 [QNM05700.1]
CE4
  H9Q78_03900 [QNM06295.1]
  H9Q78_09890 [QNM07038.1]
  H9Q78_05695 (PdaA) [QNM06613.1]
  H9Q78_09810 [QNM04749.1]
  H9Q78_11360 [QNM05037.1]
CBM34+GH13
  H9Q78_07360 [QNM04314.1]
CBM48+GH13
  H9Q78_04600 (GlgB) [QNM06418.1]
  H9Q78_12205 [QNM05193.1]
  H9Q78_08705 (GlgB) [QNM04553.1]
CBM50
  H9Q78_07855 [QNM04407.1]
  H9Q78_07735 [QNM04385.1]
CBM50+GH18
  H9Q78_09455 [QNM04685.1]